Pathway: D-Amino acid metabolism - Sulfurospirillum barnesii
KEGG pathway sba00470
Organism: Sulfurospirillum barnesii (Prokaryotes > Bacteria > Campylobacterota > Sulfurospirillum)
Genes are placed on KEGG's reference pathway by orthology. The organism may not use every step.
Class: Metabolism > Metabolism of other amino acids

Reactions
D-Ornithine <=> 5-Amino-2-oxopentanoic acid. D-Ornithine + 2-Oxo acid <=> 5-Amino-2-oxopentanoic acid + D-Amino acid (R02459, EC 2.6.1.21). Catalysed by D-alanine transaminase: Sulba_1030.
D-Arginine <=> 5-Guanidino-2-oxopentanoate. D-Arginine + 2-Oxo acid <=> 5-Guanidino-2-oxopentanoate + D-Amino acid (R02924, EC 2.6.1.21). Catalysed by D-alanine transaminase: Sulba_1030.
L-Alanine <=> D-Alanine (R00401, EC 5.1.1.1). Catalysed by alanine racemase: Sulba_0418.
D-Alanine <=> Pyruvate. D-Alanine + 2-Oxoglutarate <=> Pyruvate + D-Glutamate (R01148, EC 2.6.1.21). Catalysed by D-alanine transaminase: Sulba_1030.
D-Alanine => D-Alanyl-D-alanine. ATP + 2 D-Alanine <=> ADP + Orthophosphate + D-Alanyl-D-alanine (R01150, EC 6.3.2.4). Catalysed by D-alanine-D-alanine ligase: Sulba_1214.
D-Alanine <=> Pyruvate. D-Amino acid + Pyruvate <=> 2-Oxo acid + D-Alanine (R01344, EC 2.6.1.21). Catalysed by D-alanine transaminase: Sulba_1030.
L-Aspartate <=> D-Aspartate (R00491, EC 5.1.1.13). Catalysed by aspartate racemase: Sulba_0071.
D-Glutamine => D-Glutamate. D-Glutamine + H2O <=> D-Glutamate + Ammonia (R01579, EC 3.5.1.2). Catalysed by phosphoribosylformylglycinamidine synthase subunit PurQ / glutaminase: Sulba_1466.
D-Glutamate => UDP-N-acetylmuramoyl-L-alanyl-D-glutamate. ATP + UDP-N-acetylmuramoyl-L-alanine + D-Glutamate <=> ADP + Orthophosphate + UDP-N-acetylmuramoyl-L-alanyl-D-glutamate (R02783, EC 6.3.2.9). Catalysed by UDP-N-acetylmuramoylalanine--D-glutamate ligase: Sulba_1934.
D-Phenylalanine <=> Phenylpyruvate. D-Phenylalanine + 2-Oxoglutarate <=> Phenylpyruvate + D-Glutamate (R01582, EC 2.6.1.21). Catalysed by D-alanine transaminase: Sulba_1030.
LL-2,6-Diaminoheptanedioate <=> meso-2,6-Diaminoheptanedioate (R02735, EC 5.1.1.7). Catalysed by diaminopimelate epimerase: Sulba_0090.
meso-2,6-Diaminoheptanedioate => L-Lysine. meso-2,6-Diaminoheptanedioate <=> L-Lysine + CO2 (R00451, EC 4.1.1.20). Catalysed by diaminopimelate decarboxylase: Sulba_0232.
D-Lysine => 6-Amino-2-oxohexanoate. D-Lysine + 2-Oxo acid <=> 6-Amino-2-oxohexanoate + D-Amino acid (R02851, EC 2.6.1.21). Catalysed by D-alanine transaminase: Sulba_1030.
